# Atrazine degradation - Marinobacter salinus
KEGG pathway msq00791
Organism: Marinobacter salinus (Prokaryotes > Bacteria > other Gammaproteobacteria > Marinobacter)
Projected from a reference pathway through KEGG orthologs, so not all of it need apply to this organism.
Class: Metabolism > Xenobiotics biodegradation and metabolism

Reactions:
Urea => CO2. Urea + H2O <=> CO2 + 2 Ammonia (R00131, EC 3.5.1.5). Catalysed by urease subunit alpha: BKP64_00455; urease subunit beta: BKP64_00450; urease subunit gamma: BKP64_00445.
Urea => Urea-1-carboxylate. ATP + Urea + HCO3- <=> ADP + Orthophosphate + Urea-1-carboxylate (R00774, EC 6.3.4.6). Catalysed by urea/guanidine carboxylase: BKP64_17915, BKP64_05810.
Urea-1-carboxylate => CO2. Urea-1-carboxylate + H2O <=> 2 CO2 + 2 Ammonia (R00005, EC 3.5.1.54). Catalysed by allophanate hydrolase: BKP64_00410.
Urea => HCO3-. Urea + 2 H2O <=> HCO3- + 2 Ammonia (R13420, EC 3.5.1.5). Catalysed by urease subunit alpha: BKP64_00455; urease subunit beta: BKP64_00450; urease subunit gamma: BKP64_00445.
ATP + Guanidine + HCO3- <=> ADP + Orthophosphate + Carboxyguanidine (R13626, EC 6.3.4.26). Catalysed by urea/guanidine carboxylase: BKP64_17915, BKP64_05810.
